Organism: Clavibacter zhangzhiyongii. Proteins placed by automatic annotation (unreviewed entries).

Sub-pathway: CoA from (R)-pantothenate
Step 1 of 5: pantothenate kinase (EC 2.7.1.33). Genes: coaA (H9X71_12845, A0A7L7Z194)
  (R)-pantothenate + ATP = (R)-4'-phosphopantothenate + ADP + H(+) [RHEA:16373]
Step 3 of 5: phosphopantothenoylcysteine decarboxylase (EC 4.1.1.36); phosphopantothenate--cysteine ligase (CTP) (EC 6.3.2.5). Genes: coaBC (H9X71_08935, A0A7L7Z6G1)
  N-[(R)-4-phosphopantothenoyl]-L-cysteine + H(+) = (R)-4'-phosphopantetheine + CO2 [RHEA:16793]
  (R)-4'-phosphopantothenate + L-cysteine + CTP = N-[(R)-4-phosphopantothenoyl]-L-cysteine + CMP + diphosphate + H(+) [RHEA:19397]
Step 4 of 5: pantetheine-phosphate adenylyltransferase (EC 2.7.7.3). Genes: coaD (H9X71_06435, A0A7L7Z588)
  (R)-4'-phosphopantetheine + ATP + H(+) = 3'-dephospho-CoA + diphosphate [RHEA:19801]
Step 5 of 5: dephospho-CoA kinase (EC 2.7.1.24). Genes: coaE (H9X71_08795, A0A7L7YZ58)
  3'-dephospho-CoA + ATP = ADP + CoA + H(+) [RHEA:18245]

Pathway: coenzyme A biosynthesis (cofactor biosynthesis) in Clavibacter zhangzhiyongii.
